Pathway: Valine, leucine and isoleucine degradation - Rhodobiaceae bacterium SMS8
KEGG pathway rbs00280
Organism: Rhodobiaceae bacterium SMS8 (Prokaryotes > Bacteria > Alphaproteobacteria > unclassified Rhodobiaceae)
Derived from the reference map by orthology, which does not show that the pathway is active here.
Class: Metabolism > Amino acid metabolism

[Propanoyl-CoA metabolism, propanoyl-CoA => succinyl-CoA (module M00741, complete in this genome)]
1) Propanoyl-CoA => (S)-Methylmalonyl-CoA. ATP + Propanoyl-CoA + HCO3- <=> ADP + Orthophosphate + (S)-Methylmalonyl-CoA (R01859, EC 6.4.1.3). Catalysed by propionyl-CoA carboxylase alpha subunit: accA1 (RHODOSMS8_01383); propionyl-CoA carboxylase beta subunit: pccB (RHODOSMS8_01384).
2) (S)-Methylmalonyl-CoA <=> (R)-Methylmalonyl-CoA. (R)-Methylmalonyl-CoA <=> (S)-Methylmalonyl-CoA (R02765, EC 5.1.99.1). Catalysed by methylmalonyl-CoA/ethylmalonyl-CoA epimerase: RHODOSMS8_00866.
3) (R)-Methylmalonyl-CoA <=> Succinyl-CoA (R00833, EC 5.4.99.2). Catalysed by methylmalonyl-CoA mutase: scpA (RHODOSMS8_02572).

[Leucine degradation, leucine => acetoacetate + acetyl-CoA (module M00036, partly present)]
1) L-Leucine <=> 4-Methyl-2-oxopentanoate. L-Leucine + 2-Oxoglutarate <=> 4-Methyl-2-oxopentanoate + L-Glutamate (R01090, EC 2.6.1.42). Catalysed by branched-chain amino acid aminotransferase: ilvE (RHODOSMS8_02033), dat (RHODOSMS8_02707).
2) 4-Methyl-2-oxopentanoate + Enzyme N6-(lipoyl)lysine => [Dihydrolipoyllysine-residue (2-methylpropanoyl)transferase] S-(3-methylbutanoyl)dihydrolipoyllysine. Reaction R07601 then R07602. No gene is listed for this step.
3) [Dihydrolipoyllysine-residue (2-methylpropanoyl)transferase] S-(3-methylbutanoyl)dihydrolipoyllysine => 3-Methylbutanoyl-CoA + Enzyme N6-(dihydrolipoyl)lysine. Reaction R04097. No gene is listed for this step.
4) Enzyme N6-(dihydrolipoyl)lysine => Enzyme N6-(lipoyl)lysine. Enzyme N6-(dihydrolipoyl)lysine + NAD+ <=> Enzyme N6-(lipoyl)lysine + NADH + H+ (R07618, EC 1.8.1.4). Catalysed by dihydrolipoyl dehydrogenase: lpd3 (RHODOSMS8_02833), lpdC (RHODOSMS8_00931).
5) From the product of step 3: 3-Methylbutanoyl-CoA => 3-Methylcrotonyl-CoA. 3-Methylbutanoyl-CoA + FAD <=> 3-Methylcrotonyl-CoA + FADH2 (R04095, EC 1.3.8.4, 1.3.8.7). Catalysed by acyl-CoA dehydrogenase: RHODOSMS8_01495, RHODOSMS8_00759, carC (RHODOSMS8_00067), carC (RHODOSMS8_00170), carC (RHODOSMS8_03400), acrC (RHODOSMS8_03407), acrC (RHODOSMS8_02748), carC (RHODOSMS8_00513), mmgC (RHODOSMS8_02576); isovaleryl-CoA dehydrogenase: acdA (RHODOSMS8_01374).
6) 3-Methylcrotonyl-CoA => 3-Methylglutaconyl-CoA. ATP + 3-Methylcrotonyl-CoA + HCO3- <=> ADP + Orthophosphate + 3-Methylglutaconyl-CoA (R04138, EC 6.4.1.4). Catalysed by 3-methylcrotonyl-CoA carboxylase alpha subunit: accA1 (RHODOSMS8_01371); 3-methylcrotonyl-CoA carboxylase beta subunit: RHODOSMS8_01372.
7) 3-Methylglutaconyl-CoA <=> (S)-3-Hydroxy-3-methylglutaryl-CoA. Reaction R02085. No gene is listed for this step.
8) (S)-3-Hydroxy-3-methylglutaryl-CoA => Acetoacetate. Reaction R01360. No gene is listed for this step.

[Further reactions]
  (S)-2-Methylbutanoyl-CoA => 2-Methylbut-2-enoyl-CoA. (S)-2-Methylbutanoyl-CoA + Acceptor <=> 2-Methylbut-2-enoyl-CoA + Reduced acceptor (R03172, EC 1.3.8.7). Catalysed by acyl-CoA dehydrogenase: RHODOSMS8_01495, RHODOSMS8_00759, carC, acrC, mmgC.
  2-Methylbut-2-enoyl-CoA => (2S,3S)-3-Hydroxy-2-methylbutanoyl-CoA. (2S,3S)-3-Hydroxy-2-methylbutanoyl-CoA <=> 2-Methylbut-2-enoyl-CoA + H2O (R04204, EC 4.2.1.17). Catalysed by enoyl-CoA hydratase: echA8 (RHODOSMS8_03244).
  Acetyl-CoA <=> Acetoacetyl-CoA. 2 Acetyl-CoA <=> CoA + Acetoacetyl-CoA (R00238, EC 2.3.1.9). Catalysed by acetyl-CoA C-acetyltransferase: RHODOSMS8_00824, thlA (RHODOSMS8_01373), fadA (RHODOSMS8_00521), fadA (RHODOSMS8_03755), fadA (RHODOSMS8_02731), RHODOSMS8_01046.
  2-Methylpropanoyl-CoA => 2-Methylprop-2-enoyl-CoA. 2-Methylpropanoyl-CoA + Acceptor <=> 2-Methylprop-2-enoyl-CoA + Reduced acceptor (R02661, EC 1.3.8.7). Catalysed by acyl-CoA dehydrogenase: RHODOSMS8_01495, RHODOSMS8_00759, carC, acrC, mmgC.
  2-Methylprop-2-enoyl-CoA => (S)-3-Hydroxyisobutyryl-CoA. 2-Methylprop-2-enoyl-CoA + H2O <=> (S)-3-Hydroxyisobutyryl-CoA (R04224, EC 4.2.1.17). Catalysed by enoyl-CoA hydratase: echA8.
  (S)-3-Hydroxyisobutyrate <=> (S)-Methylmalonate semialdehyde. (S)-3-Hydroxyisobutyrate + NAD+ <=> (S)-Methylmalonate semialdehyde + NADH + H+ (R05066, EC 1.1.1.31). Catalysed by 3-hydroxyisobutyrate dehydrogenase: mmsB (RHODOSMS8_01237), garR (RHODOSMS8_01242).
  (S)-Methylmalonate semialdehyde => Methylmalonate. (S)-Methylmalonate semialdehyde + NAD+ + H2O <=> Methylmalonate + NADH + H+ (R03869, EC 1.2.1.3). Catalysed by aldehyde dehydrogenase (NAD+): ald (RHODOSMS8_02392).
  3-Methylcrotonyl-CoA <=> 3-Hydroxyisovaleryl-CoA. 3-Hydroxyisovaleryl-CoA <=> 3-Methylcrotonyl-CoA + H2O (R04137, EC 4.2.1.17). Catalysed by enoyl-CoA hydratase: echA8.
  Acetoacetate => Acetoacetyl-CoA. ATP + Acetoacetate + CoA <=> AMP + Diphosphate + Acetoacetyl-CoA (R01357, EC 6.2.1.16). Catalysed by acetoacetyl-CoA synthetase: acsA (RHODOSMS8_00348).
  L-Valine <=> 3-Methyl-2-oxobutanoic acid. L-Valine + 2-Oxoglutarate <=> 3-Methyl-2-oxobutanoic acid + L-Glutamate (R01214, EC 2.6.1.42). Catalysed by branched-chain amino acid aminotransferase: ilvE, dat.
  2-Methyl-3-oxopropanoate => Propanoyl-CoA. 2-Methyl-3-oxopropanoate + CoA + NAD+ <=> Propanoyl-CoA + CO2 + NADH + H+ (R00922, EC 1.2.1.27). Catalysed by malonate-semialdehyde dehydrogenase (acetylating) / methylmalonate-semialdehyde dehydrogenase: bauC (RHODOSMS8_02848).
  L-Isoleucine <=> (S)-3-Methyl-2-oxopentanoic acid. L-Isoleucine + 2-Oxoglutarate <=> (S)-3-Methyl-2-oxopentanoic acid + L-Glutamate (R02199, EC 2.6.1.42). Catalysed by branched-chain amino acid aminotransferase: ilvE, dat.
  L-3-Aminoisobutanoate <=> (S)-Methylmalonate semialdehyde. L-Alanine + (S)-Methylmalonate semialdehyde <=> Pyruvate + L-3-Aminoisobutanoate (R04187, EC 2.6.1.18). Catalysed by beta-alanine--pyruvate transaminase: bauA (RHODOSMS8_00143).

[Compounds on the reference map, across all species]
Acetyl-CoA; Thiamin diphosphate; Succinyl-CoA; Propanoyl-CoA; L-Leucine; 3-Methyl-2-oxobutanoic acid; Acetoacetate; L-Valine; 4-Methyl-2-oxopentanoate; Acetoacetyl-CoA; 2-Methyl-3-oxopropanoate; (S)-3-Hydroxy-3-methylglutaryl-CoA; L-Isoleucine; 2-Methylpropanoyl-CoA; (S)-3-Methyl-2-oxopentanoic acid; (S)-Methylmalonyl-CoA; (R)-3-Amino-2-methylpropanoate; (R)-Methylmalonyl-CoA; Methylmalonate; 3-Methylbutanoyl-CoA; 3-Methylcrotonyl-CoA; 3-Methylglutaconyl-CoA; L-3-Aminoisobutanoate; 2-Methylacetoacetyl-CoA; 2-Methylbut-2-enoyl-CoA; 2-Methylprop-2-enoyl-CoA; (2S,3S)-3-Hydroxy-2-methylbutanoyl-CoA; Branched chain fatty acid; 3-Hydroxyisovaleryl-CoA; (S)-3-Hydroxyisobutyryl-CoA; (S)-3-Hydroxyisobutyrate; (S)-Methylmalonate semialdehyde; Enzyme N6-(lipoyl)lysine; Enzyme N6-(dihydrolipoyl)lysine; 3-Methyl-1-hydroxybutyl-ThPP; [Dihydrolipoyllysine-residue (2-methylpropanoyl)transferase] S-(3-methylbutanoyl)dihydrolipoyllysine; 2-Methyl-1-hydroxypropyl-ThPP; [Dihydrolipoyllysine-residue (2-methylpropanoyl)transferase] S-(2-methylpropanoyl)dihydrolipoyllysine; 2-Methyl-1-hydroxybutyl-ThPP; [Dihydrolipoyllysine-residue (2-methylpropanoyl)transferase] S-(2-methylbutanoyl)dihydrolipoyllysine; (S)-2-Methylbutanoyl-CoA; 3-Hydroxyisovalerate

[Modules complete in this genome]
  Propanoyl-CoA metabolism, propanoyl-CoA => succinyl-CoA (M00741)

[Related pathways]
  Citrate cycle (TCA cycle); Pyrimidine metabolism; Valine, leucine and isoleucine biosynthesis; Propanoate metabolism; Terpenoid backbone biosynthesis
